LPS lipid A biosynthesis in Streptomyces chartreusis

Class: Bacterial outer membrane biogenesis. Proteins placed by automatic annotation (unreviewed entries).

Member: glucosamine-1-phosphate N-acetyltransferase (EC 2.3.1.157); UDP-N-acetylglucosamine diphosphorylase (EC 2.7.7.23). Genes: glmU (HUT05_28620, A0A7H8TD83)
  alpha-D-glucosamine 1-phosphate + acetyl-CoA = N-acetyl-alpha-D-glucosamine 1-phosphate + CoA + H(+) [RHEA:13725]
  N-acetyl-alpha-D-glucosamine 1-phosphate + UTP + H(+) = UDP-N-acetyl-alpha-D-glucosamine + diphosphate [RHEA:13509]
